Cell wall organisation > cellulose > cellulose synthase complex (CSC) > CSC assembly > regulatory protein (STELLO)
Oryza sativa Kitaake, MapMan bin assignment (PLAZA 5.0)

Identifier: 21.1.1.2.1
Parent bin: Cell wall organisation > cellulose > cellulose synthase complex (CSC) > CSC assembly

Genes assigned to this bin (2):
- OsKitaake05g149000
- OsKitaake07g256700
